A KEGG organism pathway
Organism: Actinidia eriantha (wild kiwifruit) (Eukaryotes > Plants > Eudicots > Actinidiaceae)
Genes are placed on KEGG's reference pathway by orthology. The organism may not use every step.

Genes:
- 130751964: serine acetyltransferase 1, chloroplastic-like [K00640; EC 2.3.1.30]
- 130772485: serine acetyltransferase 1, chloroplastic-like [K00640; EC 2.3.1.30]
- 130772505: serine acetyltransferase 1, chloroplastic-like [K00640; EC 2.3.1.30]
- 130778107: serine acetyltransferase 4-like isoform X1 [K00640; EC 2.3.1.30]
- 130782294: serine acetyltransferase 1, chloroplastic-like [K00640; EC 2.3.1.30]
- 130794411: serine acetyltransferase 1, chloroplastic-like [K00640; EC 2.3.1.30]
- SERAT1;1 (130795979): serine acetyltransferase 5 [K00640; EC 2.3.1.30]

Name of this pathway: Exopolysaccharide biosynthesis - Actinidia eriantha (wild kiwifruit)
KEGG pathway aew00543
Class: Metabolism > Glycan biosynthesis and metabolism
